Butanoate metabolism in Domibacillus epiphyticus

Class: Lipid metabolism. Proteins placed by automatic annotation (unreviewed entries).

Other members. Genes: BTO28_10940 (A0A1V2A6D7)
